One subsystem of EMBL GEMs Borrelia turicatae 91E135, a genome-scale metabolic model of Borrelia turicatae 91E135: 31 reactions and 7 genes.
The model file names no subsystems; reactions are grouped by the subsystem or pathway that their identifiers have in BiGG, VMH, KEGG or MetaCyc, so a group may be only a fragment of its pathway.

1. Acetaldehyde reversible transport
   Acetaldehyde [extracellular space] ⇌ Acetaldehyde [cytosol]
   Genes: none (spontaneous)

2. N-acetyl-D-mannosamine transport via PTS
   Phosphoenolpyruvate [cytosol] + N-Acetyl-D-mannosamine [extracellular space] → N-Acetyl-D-mannosamine 6-phosphate [cytosol] + Pyruvate [cytosol]

3. ARGtiDF
   L-Arginine [extracellular space] ⇌ L-Arginine [cytosol]

4. Butyrate transport via proton symport, reversible
   Butyrate (n-C4:0) [extracellular space] + H+ [extracellular space] ⇌ Butyrate (n-C4:0) [cytosol] + H+ [cytosol]

5. Benzoate transport (diffusion)
   Benzoate [extracellular space] ⇌ Benzoate [cytosol]
   Genes: none (spontaneous)

6. Choline transport via proton symport
   Choline [extracellular space] + H+ [extracellular space] ⇌ Choline [cytosol] + H+ [cytosol]

7. CO2 transporter via diffusion
   CO2 [extracellular space] ⇌ CO2 [cytosol]
   Genes: none (spontaneous)

8. Deoxyadenosine transport in via proton symport
   Deoxyadenosine [extracellular space] + H+ [extracellular space] → Deoxyadenosine [cytosol] + H+ [cytosol]

9. Deoxycytidine transport in via proton symport
   Deoxycytidine [extracellular space] + H+ [extracellular space] → Deoxycytidine [cytosol] + H+ [cytosol]

10. D lactate transport via proton symport
   H+ [extracellular space] + D-Lactate [extracellular space] ⇌ H+ [cytosol] + D-Lactate [cytosol]
   Genes: WP_041178501.1

11. Ethanolamine transport via diffusion  extracellular
   Ethanolamine [extracellular space] ⇌ Ethanolamine [cytosol]

12. Glyceraldehyde facilitated diffusion
   D-Glyceraldehyde [extracellular space] ⇌ D-Glyceraldehyde [cytosol]
   Genes: WP_011772195.1

13. Glycerol transport via channel
   Glycerol [cytosol] ⇌ Glycerol [extracellular space]
   Genes: WP_011772195.1

14. Guanine reversible transport via proton symport
   Guanine [extracellular space] + H+ [extracellular space] → Guanine [cytosol] + H+ [cytosol]
   Genes: WP_088895108.1

15. H2O transport via diffusion
   H2O [extracellular space] ⇌ H2O [cytosol]
   Genes: none (spontaneous)

16. H2St
   Hydrogen sulfide [extracellular space] ⇌ Hydrogen sulfide [cytosol]
   Genes: none (spontaneous)

17. Hypoxanthine reversible transport via proton symport
   H+ [extracellular space] + Hypoxanthine [extracellular space] → H+ [cytosol] + Hypoxanthine [cytosol]
   Genes: WP_088895108.1

18. Potassium reversible transport  via proton symport
   H+ [extracellular space] + Potassium [extracellular space] → H+ [cytosol] + Potassium [cytosol]
   Genes: WP_011772659.1 or (WP_011772659.1 and WP_041178524.1)

19. L lysine reversible transport via proton symport
   H+ [extracellular space] + L-Lysine [extracellular space] → H+ [cytosol] + L-Lysine [cytosol]

20. L methionine reversible transport via proton symport
   H+ [extracellular space] + L-Methionine [extracellular space] ⇌ H+ [cytosol] + L-Methionine [cytosol]

21. Nicotinic acid transport
   Nicotinate [extracellular space] → Nicotinate [cytosol]

22. Sodium proton antiporter  HNA is 11
   Sodium [cytosol] + H+ [extracellular space] → H+ [cytosol] + Sodium [extracellular space]
   Genes: WP_011772573.1

23. Ammonia reversible transport
   Ammonium [extracellular space] ⇌ Ammonium [cytosol]
   Genes: none (spontaneous)

24. O2 transport  diffusion
   O2 [extracellular space] ⇌ O2 [cytosol]
   Genes: none (spontaneous)

25. Ornithine transport via diffusion
   Ornithine [extracellular space] ⇌ Ornithine [cytosol]

26. Pantothenate sodium symporter
   Sodium [extracellular space] + (R)-Pantothenate [extracellular space] ⇌ Sodium [cytosol] + (R)-Pantothenate [cytosol]
   Genes: WP_011772748.1

27. SO4t4 2
   2 Sodium [extracellular space] + Sulfate [extracellular space] → 2 Sodium [cytosol] + Sulfate [cytosol]

28. Succinate transport via proton symport
   H+ [extracellular space] + Succinate [extracellular space] ⇌ H+ [cytosol] + Succinate [cytosol]

29. Thiamine transport in via proton symport
   H+ [extracellular space] + Thiamin [extracellular space] → H+ [cytosol] + Thiamin [cytosol]

30. Urea transport via facilitate diffusion
   Urea [extracellular space] ⇌ Urea [cytosol]
   Genes: WP_011772195.1

31. Xanthine reversible transport
   Xanthine [extracellular space] ⇌ Xanthine [cytosol]

Subsystem: Transport, extracellular